# Phosphotransferase system (PTS) - Vibrio mimicus
KEGG pathway vmi02060
Organism: Vibrio mimicus (Prokaryotes > Bacteria > other Gammaproteobacteria > Vibrio)
The steps and any description are KEGG's general ones. This genome's genes are matched to them by orthology.
Class: Environmental Information Processing > Membrane transport

The phosphoenolpyruvate (PEP)-dependent phosphotransferase system (PTS) is a major mechanism used by bacteria for uptake of carbohydrates, particularly hexoses, hexitols, and disaccharides, where the source of energy is from PEP. The PTS consists of two general components, enzyme I (EI) and histidine phosphocarrier protein (HPr), and of membrane-bound sugar specific permeases (enzymes II). Each enzyme II (EII) complex consists of one or two hydrophobic integral membrane domains (domains C and D) and two hydrophilic domains (domains A and B). EII complexes may exist as distinct proteins or as a single multidomain protein. The PTS catalyzes the uptake of carbohydrates and their conversion into their respective phosphoesters during transport. There are four successive phosphoryl transfers in the PTS. Initial autophosphorylation of EI, using PEP as a substrate, is followed by transfer of the phosphoryl group from EI to HPr. EIIA catalyzes the self-phosphoryl transfer from HPr after which the phosphoryl group is transferred to histidine or cysteine residues of EIIB. The sugar is transported through the membrane-bound EIIC and is phosphorylated by the appropriate sugar-specific EIIB.

Interactions and regulation (reference wiring, genes placed by orthology):
  AL543_13960 [ptsI] activates AL543_13965 [ptsH] by phosphorylation.
  AL543_13965 [ptsH] activates the complex of AL543_13955 [crr] + AL543_18500 [ptsG]/AL543_19340 [ptsG], AL543_09310 [nagE]/AL543_14105 [nagE], AL543_13955 [crr], AL543_02880 [scrA], the complex of AL543_13670 [treB] + AL543_13955 [crr], the complex of AL543_10130 [murP] + AL543_13955 [crr], the complex of AL543_03600 [celB]/AL543_15765 [celB] + AL543_03595 [celA]/AL543_15760 [celA] + AL543_03605 [celC]/AL543_15770 [celC], AL543_00905 [mtlA], the complex of AL543_14630 [agaV] + AL543_14640 [agaE] + AL543_14635 [agaW] + AL543_14645 [agaF], AL543_14645 [agaF] and the complex of AL543_02285 [ulaA] + cmtB/AL543_02925 [ulaC] + AL543_02290 [ulaB]/AL543_02930 [ulaB] by phosphorylation.
  The complex of AL543_13955 [crr] + AL543_18500 [ptsG]/AL543_19340 [ptsG] is linked to D-Glucose 6-phosphate (relation type not given).
  AL543_09310 [nagE]/AL543_14105 [nagE] is linked to N-Acetyl-D-glucosamine 6-phosphate (relation type not given).
  AL543_13955 [crr] is linked to Maltose 6'-phosphate/D-Glucose 6-phosphate (relation type not given).
  AL543_02880 [scrA] is linked to Sucrose 6-phosphate (relation type not given).
  AL543_13955 [crr] is linked to Arbutin 6-phosphate/Salicin 6-phosphate/6-Phospho-beta-D-glucosyl-(1,4)-D-glucose (relation type not given).
  AL543_14645 [agaF] is linked to D-Galactosamine 6-phosphate (relation type not given).
  The complex of AL543_14630 [agaV] + AL543_14640 [agaE] + AL543_14635 [agaW] + AL543_14645 [agaF] is linked to N-Acetyl-D-galactosamine 6-phosphate (relation type not given).
  The complex of AL543_10130 [murP] + AL543_13955 [crr] is linked to N-Acetylmuramic acid 6-phosphate (relation type not given).
  The complex of AL543_13670 [treB] + AL543_13955 [crr] is linked to alpha,alpha'-Trehalose 6-phosphate (relation type not given).
  AL543_00905 [mtlA] is linked to D-Mannitol 1-phosphate (relation type not given).
  The complex of AL543_02285 [ulaA] + cmtB/AL543_02925 [ulaC] + AL543_02290 [ulaB]/AL543_02930 [ulaB] is linked to L-Ascorbate 6-phosphate (relation type not given).
  The complex of AL543_03600 [celB]/AL543_15765 [celB] + AL543_03595 [celA]/AL543_15760 [celA] + AL543_03605 [celC]/AL543_15770 [celC] is linked to N,N'-Diacetylchitobiose 6'-phosphate/6-Phospho-beta-D-glucosyl-(1,4)-D-glucose (relation type not given).
  AL543_13960 [ptsI] activates AL543_04700 [fruB]/AL543_13965 [ptsH] by phosphorylation.
  AL543_04700 [fruB]/AL543_13965 [ptsH] activates AL543_04710 [fruA]/AL543_18245 [fruAb]/AL543_18190 [fruB] by phosphorylation.
  D-Glucose is linked to the complex of AL543_13955 [crr] + AL543_18500 [ptsG]/AL543_19340 [ptsG] (relation type not given).
  pfkB is linked to beta-D-Fructose 1,6-bisphosphate (relation type not given).
  N-Acetyl-D-glucosamine is linked to AL543_09310 [nagE]/AL543_14105 [nagE] (relation type not given).
  Maltose/D-Glucose is linked to AL543_13955 [crr] (relation type not given).
  AL543_12485 [ptsP] activates AL543_07535 [ptsO] by phosphorylation.
  AL543_07535 [ptsO] activates ptsN/AL543_18250 [ptsN] by phosphorylation.
  Sucrose is linked to AL543_02880 [scrA] (relation type not given).
  Arbutin/Salicin/Cellobiose is linked to AL543_13955 [crr] (relation type not given).
  N-Acetyl-D-galactosamine is linked to the complex of AL543_14630 [agaV] + AL543_14640 [agaE] + AL543_14635 [agaW] + AL543_14645 [agaF] (relation type not given).
  D-Galactosamine is linked to AL543_14645 [agaF] (relation type not given).
  Nitrogen is linked to ptsN/AL543_18250 [ptsN] (relation type not given).
  alpha,alpha-Trehalose is linked to the complex of AL543_13670 [treB] + AL543_13955 [crr] (relation type not given).
  N-Acetylmuramate is linked to the complex of AL543_10130 [murP] + AL543_13955 [crr] (relation type not given).
  Mannitol is linked to AL543_00905 [mtlA] (relation type not given).
  Ascorbate is linked to the complex of AL543_02285 [ulaA] + cmtB/AL543_02925 [ulaC] + AL543_02290 [ulaB]/AL543_02930 [ulaB] (relation type not given).
  Cellobiose/Chitobiose is linked to the complex of AL543_03600 [celB]/AL543_15765 [celB] + AL543_03595 [celA]/AL543_15760 [celA] + AL543_03605 [celC]/AL543_15770 [celC] (relation type not given).

Genes:
  AL543_13960: phosphoenolpyruvate-protein phosphotransferase PtsI [K08483; EC 2.7.3.9]
  AL543_13965: phosphocarrier protein HPr [K02784]
  AL543_13955: PTS glucose transporter subunit IIA [K02777; EC 2.7.1.-]
  AL543_18500: PTS glucose transporter subunit IIBC [K02779; EC 2.7.1.199]
  AL543_19340: PTS glucose transporter subunit IIBC [K02779; EC 2.7.1.199]
  AL543_09310: hypothetical protein [K02804; EC 2.7.1.193]
  AL543_14105: PTS N-acetylmuramic acid transporter subunit IIBC [K02804; EC 2.7.1.193]
  AL543_02880: PTS sugar transporter subunit IIA [K02810; EC 2.7.1.211]
  AL543_13670: PTS trehalose transporter subunit IIBC [K02819; EC 2.7.1.201]
  AL543_10130: PTS N-acetylmuramic acid transporter subunits IIBC [K11192; EC 2.7.1.192]
  AL543_00905: PTS mannitol transporter subunit IICBA [K02800; EC 2.7.1.197]
  AL543_03605: PTS lactose/cellobiose transporter subunit IIA [K02759; EC 2.7.1.196, 2.7.1.205]
  AL543_15770: PTS lactose/cellobiose transporter subunit IIA [K02759; EC 2.7.1.196, 2.7.1.205]
  AL543_03595: PTS sugar transporter subunit IIB [K02760; EC 2.7.1.196, 2.7.1.205]
  AL543_15760: PTS sugar transporter subunit IIB [K02760; EC 2.7.1.196, 2.7.1.205]
  AL543_03600: PTS cellobiose transporter subunit IIC [K02761]
  AL543_15765: PTS sugar transporter subunit IIC [K02761]
  AL543_14645: PTS N-acetylgalactosamine transporter subunit IIA [K02744; EC 2.7.1.-]
  AL543_14630: PTS N-acetylgalactosamine transporter subunit IIB [K02745; EC 2.7.1.-]
  AL543_14635: PTS mannose/fructose/sorbose/N-acetylgalactosamine transporter subunit IIC [K02746]
  AL543_14640: PTS N-acetylgalactosamine transporter subunit IID [K02747]
  cmtB (AL543_02295): PTS ascorbate transporter subunit IIA [K02821; EC 2.7.1.194]
  AL543_02925: PTS ascorbate-specific transporter subunit IIA [K02821; EC 2.7.1.194]
  AL543_02290: PTS ascorbate transporter subunit IIB [K02822; EC 2.7.1.194]
  AL543_02930: PTS ascorbate transporter subunit IIC [K02822; EC 2.7.1.194]
  AL543_02285: PTS ascorbate transporter subunit IIC [K03475]
  AL543_04700: bifunctional PTS fructose transporter subunit IIA/HPr protein [K11183; EC 2.7.1.202]
  AL543_04710: PTS fructose transporter subunit IIBC [K02770; EC 2.7.1.202]
  AL543_18245: PTS fructose transporter subunit IIB [K02769; EC 2.7.1.202]
  AL543_18190: PTS fructose transporter subunit IIA [K02768; EC 2.7.1.202]
  pfkB (AL543_04705): 1-phosphofructokinase [K00882; EC 2.7.1.56]
  AL543_12485: phosphoenolpyruvate-protein phosphotransferase PtsP [K08484; EC 2.7.3.9]
  AL543_07535: phosphocarrier protein NPr [K08485]
  ptsN (AL543_07525): PTS IIA-like nitrogen-regulatory protein PtsN [K02806; EC 2.7.1.-]
  AL543_18250: PTS fructose transporter subunit IIA [K02806; EC 2.7.1.-]
